# Cytoskeleton organisation > microfilament network > actin polymerisation > Arp2/3 actin polymerization initiation complex > component Arp3

Organism: Amborella trichopoda
Source: MapMan bin assignment (PLAZA 5.0)

Genes assigned to this bin (1):
- ATR0824G063

Identifier: 20.2.2.1.2
Parent bin: Cytoskeleton organisation > microfilament network > actin polymerisation > Arp2/3 actin polymerization initiation complex
